Organism: Nonomuraea soli. Proteins placed by automatic annotation (unreviewed entries).

Sub-pathway: sulfite from sulfate
Step 2 of 3: adenylyl-sulfate kinase (EC 2.7.1.25). Genes: cysC (HNR30_006970, A0A7W0HTY2)
  adenosine 5'-phosphosulfate + ATP = 3'-phosphoadenylyl sulfate + ADP + H(+) [RHEA:24152]

Pathway: hydrogen sulfide biosynthesis (sulfur metabolism) in Nonomuraea soli.
